Pseudomonas tolaasii FP2293
===========================

Carbohydrate-active enzymes of this genome, by CAZy family (locus or protein name [GenBank protein]).
Taxonomy ID: 29442
Lineage: cellular organisms; Bacteria; Pseudomonadati; Pseudomonadota; Gammaproteobacteria; Pseudomonadales; Pseudomonadaceae; Pseudomonas; Pseudomonas fluorescens group
Glycoside Hydrolases (GH) in 35 proteins; GlycosylTransferases (GT) in 41 proteins; Polysaccharide Lyases (PL) in 3 proteins; Carbohydrate Esterases (CE) in 4 proteins; Carbohydrate-Binding Modules (CBM) in 7 proteins

GH3 (2): PSH62_07730 (NagZ) [WLH53486.1]; PSH62_06905 (BglX) [WLH53327.1]
GH6 (1): PSH62_19405 [WLH50240.1]
GH13 (5): PSH62_14510 [WLH49310.1]; PSH62_23390 (TreC) [WLH50999.1]; PSH62_14315 (TreS) [WLH49274.1]; PSH62_15480 (TreS) [WLH49501.1]; PSH62_15485 [WLH49502.1]
GH15 (1): PSH62_09655 [WLH53848.1]
GH17 (1): PSH62_08815 [WLH53698.1]
GH17+GT2 (1): PSH62_06250 [WLH53200.1]
GH19 (1): PSH62_05935 [WLH53137.1]
GH23 (4): PSH62_07665 [WLH53474.1]; PSH62_08260 [WLH53589.1]; PSH62_21135 [WLH50571.1]; PSH62_23370 (MltF) [WLH50995.1]
GH23+CBM50+CBM50 (1): PSH62_11735 [WLH54249.1]
GH39 (1): PSH62_09605 [WLH53838.1]
GH50 (1): PSH62_06600 [WLH53267.1]
GH73 (1): PSH62_20305 (FlgJ) [WLH50413.1]
GH77 (1): PSH62_14505 (MalQ) [WLH49309.1]
GH102 (1): PSH62_26700 [WLH51618.1]
GH103 (2): PSH62_25240 (MltB) [WLH51344.1]; PSH62_25205 [WLH51338.1]
GH186 (2): PSH62_06045 [WLH53159.1]; PSH62_01835 [WLH52361.1]
GHnc (5): PSH62_01125 [WLH52231.1]; PSH62_10345 [WLH53981.1]; PSH62_12345 [WLH54367.1]; PSH62_21650 (MltG) [WLH50671.1]; PSH62_25235 [WLH51343.1]
GT2 (10): PSH62_05015 (Alg8) [WLH52957.1]; PSH62_20860 [WLH50517.1]; PSH62_20800 [WLH50505.1]; PSH62_14540 [WLH49316.1]; PSH62_02395 [WLH52465.1]; PSH62_02125 [WLH52414.1]; PSH62_00830 (PgaC) [WLH52175.1]; PSH62_20795 [WLH50504.1]; PSH62_09625 [WLH53842.1]; PSH62_13750 (ArnC) [WLH54637.1]
GT4 (8): PSH62_02370 [WLH52461.1]; PSH62_23905 [WLH51096.1]; PSH62_02390 [WLH52464.1]; PSH62_08105 [WLH53559.1]; PSH62_02290 [WLH52445.1]; PSH62_09600 [WLH53837.1]; PSH62_09610 [WLH53839.1]; PSH62_09595 [WLH53836.1]
GT5 (1): PSH62_14495 (GlgA) [WLH49307.1]
GT9 (2): PSH62_02280 (WaaF) [WLH52443.1]; PSH62_02285 (WaaC) [WLH52444.1]
GT19 (1): PSH62_06365 (LpxB) [WLH54748.1]
GT28 (1): PSH62_04815 (MurG) [WLH52919.1]
GT30 (1): PSH62_02445 (WaaA) [WLH52475.1]
GT35 (1): PSH62_01720 [WLH52339.1]
GT41 (1): PSH62_19490 [WLH50257.1]
GT51 (5): PSH62_03150 (PbpC) [WLH52611.1]; PSH62_01995 [WLH52392.1]; PSH62_28670 (PbpC) [WLH51996.1]; PSH62_24250 (MrcB) [WLH51158.1]; PSH62_26995 (MtgA) [WLH51677.1]
GT83 (2): PSH62_13765 (ArnT) [WLH54640.1]; PSH62_09990 (ArnT) [WLH53914.1]
GT104 (1): PSH62_08380 (EarP) [WLH53613.1]
GT119 (2): PSH62_04810 (FtsW) [WLH52918.1]; PSH62_25245 (RodA) [WLH54850.1]
GT121 (1): PSH62_02400 [WLH52466.1]
GTnc (1): PSH62_12265 [WLH54351.1]
GTnc+GT2 (1): PSH62_15370 [WLH49479.1]
PL5 (1): PSH62_04985 [WLH52952.1]
PL7 (1): PSH62_26640 [WLH51606.1]
PL12 (1): PSH62_08110 [WLH53560.1]
CE4 (1): PSH62_19850 (PuuE) [WLH50326.1]
CE4+GH153 (1): PSH62_00825 (PgaB) [WLH52174.1]
CE9 (1): PSH62_23330 (NagA) [WLH50987.1]
CE11 (1): PSH62_04845 (LpxC) [WLH52925.1]
CBM48+GH13 (3): PSH62_14500 (TreZ) [WLH49308.1]; PSH62_15475 (GlgB) [WLH49500.1]; PSH62_14520 (GlgX) [WLH49312.1]
CBM50 (3): PSH62_02575 [WLH52500.1]; PSH62_01350 (LysM) [WLH52272.1]; PSH62_06450 [WLH53237.1]